kma (Kluyveromyces_marxianus-GEM): Purine metabolism
Organism: Kluyveromyces marxianus
75 reactions and 61 genes.

1. ATP phosphohydrolase, EC 3.6.1.3, 3.6.1.5, 3.6.1.8, 3.6.1.15
   ATP + H2O => ADP + phosphate  (cytoplasm)
   Genes: CHD1_KLMA_30300 or ISW1_KLMA_20408 or ISW2_KLMA_60284 or MOT1_KLMA_10772 or MYO2_KLMA_50113 or SNF2_KLMA_50295 or YND1_KLMA_50381
   KEGG R00086

2. ATP phosphohydrolase, EC 3.6.1.3, 3.6.1.5, 3.6.1.8, 3.6.1.15
   ATP + H2O => ADP + phosphate  (mitochondrion)
   Genes: MOT1_KLMA_10772 or MYO2_KLMA_50113
   KEGG R00086

3. dGTP:pyruvate 2-O-phosphotransferase, EC 2.7.1.40
   dGDP + phosphoenolpyruvate => dGTP + pyruvate  (cytoplasm)
   Genes: CDC19_KLMA_60219
   KEGG R01858

4. R01855 C3 (dGTP+H2O=>dGMP+Diphosphate)
   dGTP + H2O => dGMP + diphosphate  (cytoplasm)
   Genes: HAM1_KLMA_30042
   KEGG R01855

5. R01968 C3 (dGMP+H2O=>Deoxyguanosine+Orthophosphate)
   dGMP + H2O => 2-deoxyguanosine + phosphate  (cytoplasm)
   Genes: ISN1_KLMA_30643
   KEGG R01968

6. R01969 C3 (Deoxyguanosine+Orthophosphate=>Guanine+2-Deoxy-D-ribose1-phosphate)
   2-deoxyguanosine + phosphate => 2-deoxy-D-ribose 1-phosphate + guanine  (cytoplasm)
   Genes: PNP1_KLMA_70249
   KEGG R01969

7. R01676 C3 (Guanine+H2O=>Xanthine+NH3)
   guanine + H2O => 9H-xanthine + NH3  (cytoplasm)
   Genes: GUD1_KLMA_50613
   KEGG R01676

8. R00089 C3 (ATP=>3',5'-CyclicAMP+Diphosphate)
   ATP => 3,5-cyclic AMP + diphosphate  (cytoplasm)
   Genes: CYR1_KLMA_30227
   KEGG R00089

9. R00191 C3 (3',5'-CyclicAMP+H2O=>AMP)
   3,5-cyclic AMP + H2O => AMP  (cytoplasm)
   Genes: PDE1_KLMA_60406 or PDE2_KLMA_30588
   KEGG R00191

10. R00122 C3 (ADP+H2O=>AMP+Orthophosphate)
   ADP + H2O => AMP + phosphate  (cytoplasm)
   Genes: YND1_KLMA_50381
   KEGG R00122

11. R00126 C3 (ADP+ATP=>Orthophosphate+P1,P4-Bis(5'-adenosyl)tetraphosphate)
   ADP + ATP => P(1),P(4)-bis(5-adenosyl) tetraphosphate + phosphate  (cytoplasm)
   Genes: APA2_KLMA_10035
   KEGG R00126

12. R00127 C3 (ATP+AMP=>2ADP)
   AMP + ATP => 2 ADP  (cytoplasm)
   Genes: ADK1_KLMA_20165 or ADK2_KLMA_30292
   KEGG R00127

13. R00181 C3 (AMP+H2O=>IMP+NH3)
   AMP + H2O => IMP + NH3  (cytoplasm)
   Genes: AMD1_KLMA_70014
   KEGG R00181

14. R01126 C3 (IMP+H2O=>Inosine+Orthophosphate)
   H2O + IMP => inosine + phosphate  (cytoplasm)
   Genes: ISN1_KLMA_30643
   KEGG R01126

15. R01863 C3 (Inosine+Orthophosphate<=>Hypoxanthine+alpha-D-Ribose1-phosphate)
   inosine + phosphate <=> alpha-D-ribose 1-phosphate + hypoxanthine  (cytoplasm)
   Genes: PNP1_KLMA_70249
   KEGG R01863

16. R01561 C3 (Adenosine+Orthophosphate<=>Adenine+alpha-D-Ribose1-phosphate)
   adenosine + phosphate <=> adenine + alpha-D-ribose 1-phosphate  (cytoplasm)
   Genes: PNP1_KLMA_70249
   KEGG R01561

17. R01244 C3 (Adenine+H2O=>Hypoxanthine+NH3)
   adenine + H2O => hypoxanthine + NH3  (cytoplasm)
   Genes: AAH1_KLMA_10747
   KEGG R01244

18. R01127 C3 (IMP+H2O<=>1-(5'-Phosphoribosyl)-5-formamido-4-imidazolecarboxamide)
   H2O + IMP <=> phosphoribosyl-formamido-carboxamide  (cytoplasm)
   Genes: ADE17_KLMA_40081
   KEGG R01127

19. R01130 C3 (IMP+NAD++H2O<=>Xanthosine5'-phosphate+NADH+H+)
   H2O + IMP + NAD <=> H+ + NADH + xanthosine-5-phosphate  (cytoplasm)
   Genes: IMD4_KLMA_50183
   KEGG R01130

20. R01230 C3 (ATP+Xanthosine5'-phosphate+NH3=>AMP+Diphosphate+GMP)
   ATP + NH3 + xanthosine-5-phosphate => AMP + diphosphate + GMP  (cytoplasm)
   Genes: GUA1_KLMA_10317
   KEGG R01230

21. R00332 C3 (ATP+GMP=>ADP+GDP)
   ATP + GMP => ADP + GDP  (cytoplasm)
   Genes: GUK1_KLMA_40571
   KEGG R00332

22. R01227 C3 (GMP+H2O=>Guanosine+Orthophosphate)
   GMP + H2O => guanosine + phosphate  (cytoplasm)
   Genes: ISN1_KLMA_30643
   KEGG R01227

23. R02147 C3 (Guanosine+Orthophosphate=>Guanine+alpha-D-Ribose1-phosphate)
   guanosine + phosphate => alpha-D-ribose 1-phosphate + guanine  (cytoplasm)
   Genes: PNP1_KLMA_70249
   KEGG R02147

24. R01229 C3 (GMP+Diphosphate=>Guanine+5-Phospho-alpha-D-ribose1-diphosphate)
   diphosphate + GMP => guanine + PRPP  (cytoplasm)
   Genes: APT1_KLMA_40587 or HPT1_KLMA_10294 or XPT1_KLMA_40502
   KEGG R01229

25. R01072 C3 (L-Glutamine+5-Phospho-alpha-D-ribose1-diphosphate+H2O=>5-Phosphoribosylamine+Diphosphate+L-Glutamate)
   H2O + L-glutamine + PRPP => 5-phosphoribosylamine + diphosphate + L-glutamate  (cytoplasm)
   Genes: ADE4_KLMA_10505
   KEGG R01072

26. R04144 C3 (ATP+5-Phosphoribosylamine+Glycine=>ADP+Orthophosphate+5'-Phosphoribosylglycinamide)
   5-phosphoribosylamine + ATP + L-glycine => 5-phospho-ribosyl-glycineamide + ADP + phosphate  (cytoplasm)
   Genes: ADE5,7_KLMA_30697
   KEGG R04144

27. R04325 C3 (10-Formyltetrahydrofolate+5'-Phosphoribosylglycinamide=>Tetrahydrofolate+5'-Phosphoribosyl-N-formylglycinamide)
   10-formyl-THF + 5-phospho-ribosyl-glycineamide => 5-phosphoribosyl-N-formylglycineamide + THF  (cytoplasm)
   Genes: ADE5,7_KLMA_30697 or ADE8_KLMA_30650
   KEGG R04325

28. R04463 C3 (ATP+5'-Phosphoribosyl-N-formylglycinamide+L-Glutamine+H2O=>ADP+Orthophosphate+2-(Formamido)-N1-(5'-phosphoribosyl)acetamidine+L-Glutamate)
   5-phosphoribosyl-N-formylglycineamide + ATP + H2O + L-glutamine => 5-phosphoribosyl-N-formylglycineamidine + ADP + L-glutamate + phosphate  (cytoplasm)
   Genes: ADE6_KLMA_50283
   KEGG R04463

29. R04208 C3 (ATP+2-(Formamido)-N1-(5'-phosphoribosyl)acetamidine=>ADP+Orthophosphate+Aminoimidazoleribotide)
   5-phosphoribosyl-N-formylglycineamidine + ATP => 5-phosphoribosyl-5-aminoimidazole + ADP + phosphate  (cytoplasm)
   Genes: ADE5,7_KLMA_30697
   KEGG R04208

30. R04209 C3 (Aminoimidazoleribotide+CO2=>1-(5-Phospho-D-ribosyl)-5-amino-4-imidazolecarboxylate)
   5-phosphoribosyl-5-aminoimidazole + CO2 => phosphoribosyl-carboxy-aminoimidazole  (cytoplasm)
   Genes: ADE2_KLMA_20598
   KEGG R04209

31. R04591 C3 (ATP+1-(5-Phospho-D-ribosyl)-5-amino-4-imidazolecarboxylate+L-Aspartate=>ADP+Orthophosphate+1-(5'-Phosphoribosyl)-5-amino-4-(N-succinocarboxamide)-imidazole)
   ATP + L-aspartate + phosphoribosyl-carboxy-aminoimidazole => 5-phosphoribosyl-4-(N-succinocarboxamide)-5-aminoimidazole + ADP + phosphate  (cytoplasm)
   Genes: ADE1_KLMA_10189
   KEGG R04591

32. R04559 C3 (1-(5'-Phosphoribosyl)-5-amino-4-(N-succinocarboxamide)-imidazole<=>Fumarate+1-(5'-Phosphoribosyl)-5-amino-4-imidazolecarboxamide)
   5-phosphoribosyl-4-(N-succinocarboxamide)-5-aminoimidazole <=> AICAR + fumarate  (cytoplasm)
   Genes: ADE13_KLMA_30075
   KEGG R04559

33. R04378 C3 (1-(5'-Phosphoribosyl)-5-amino-4-imidazolecarboxamide+Diphosphate=>5-Amino-4-imidazolecarboxyamide+5-Phospho-alpha-D-ribose1-diphosphate)
   AICAR + diphosphate => 5-amino-4-imidazolecarboxyamide + PRPP  (cytoplasm)
   Genes: APT1_KLMA_40587
   KEGG R04378

34. R04560 C3 (10-Formyltetrahydrofolate+1-(5'-Phosphoribosyl)-5-amino-4-imidazolecarboxamide=>Tetrahydrofolate+1-(5'-Phosphoribosyl)-5-formamido-4-imidazolecarboxamide)
   10-formyl-THF + AICAR => phosphoribosyl-formamido-carboxamide + THF  (cytoplasm)
   Genes: ADE17_KLMA_40081
   KEGG R04560

35. R01231 C3 (ATP+Xanthosine5'-phosphate+L-Glutamine+H2O=>AMP+Diphosphate+GMP+L-Glutamate)
   ATP + H2O + L-glutamine + xanthosine-5-phosphate => AMP + diphosphate + GMP + L-glutamate  (cytoplasm)
   Genes: GUA1_KLMA_10317
   KEGG R01231

36. R02142 C3 (Xanthosine5'-phosphate+Diphosphate=>Xanthine+5-Phospho-alpha-D-ribose1-diphosphate)
   diphosphate + xanthosine-5-phosphate => 9H-xanthine + PRPP  (cytoplasm)
   Genes: HPT1_KLMA_10294 or XPT1_KLMA_40502
   KEGG R02142

37. R02719 C3 (Xanthosine5'-phosphate+H2O=>Xanthosine+Orthophosphate)
   H2O + xanthosine-5-phosphate => phosphate + xanthosine  (cytoplasm)
   Genes: ISN1_KLMA_30643
   KEGG R02719

38. R02297 C3 (Xanthosine+Orthophosphate=>Xanthine+alpha-D-Ribose1-phosphate)
   phosphate + xanthosine => 9H-xanthine + alpha-D-ribose 1-phosphate  (cytoplasm)
   Genes: PNP1_KLMA_70249
   KEGG R02297

39. R01132 C3 (IMP+Diphosphate=>Hypoxanthine+5-Phospho-alpha-D-ribose1-diphosphate)
   diphosphate + IMP => hypoxanthine + PRPP  (cytoplasm)
   Genes: HPT1_KLMA_10294 or XPT1_KLMA_40502
   KEGG R01132

40. R01135 C3 (GTP+IMP+L-Aspartate=>GDP+Orthophosphate+N6-(1,2-Dicarboxyethyl)-AMP)
   GTP + IMP + L-aspartate => adenylo-succinate + GDP + phosphate  (cytoplasm)
   Genes: KLMA_50610
   KEGG R01135

41. R01083 C3 (N6-(1,2-Dicarboxyethyl)-AMP=>Fumarate+AMP)
   adenylo-succinate => AMP + fumarate  (cytoplasm)
   Genes: ADE13_KLMA_30075
   KEGG R01083

42. R00183 C3 (AMP+H2O=>Adenosine+Orthophosphate)
   AMP + H2O => adenosine + phosphate  (cytoplasm)
   Genes: ISN1_KLMA_30643
   KEGG R00183

43. R00185 C3 (ATP+Adenosine=>ADP+AMP), EC 2.7.1.20, 2.7.1.74
   adenosine + ATP => ADP + AMP  (cytoplasm)
   Genes: ADO1_KLMA_60427 or URK1_KLMA_60464
   KEGG R00185

44. R01560 C3 (Adenosine+H2O=>Inosine+NH3)
   adenosine + H2O => inosine + NH3  (cytoplasm)
   Genes: TAD1_KLMA_30705 or TAD2_KLMA_30405
   KEGG R01560

45. R00190 C3 (AMP+Diphosphate=>Adenine+5-Phospho-alpha-D-ribose1-diphosphate)
   AMP + diphosphate => adenine + PRPP  (cytoplasm)
   Genes: APT1_KLMA_40587 or HPT1_KLMA_10294 or XPT1_KLMA_40502
   KEGG R00190

46. R00328 C3 (GDP+H2O=>GMP+Orthophosphate), EC 3.6.1.5, 3.6.1.6, 3.6.1.42
   GDP + H2O => GMP + phosphate  (cytoplasm)
   Genes: GDA1_KLMA_30281 or YND1_KLMA_50381
   KEGG R00328

47. R00330 C3 (ATP+GDP<=>ADP+GTP)
   ATP + GDP <=> ADP + GTP  (cytoplasm)
   Genes: NDK1_KLMA_10663
   KEGG R00330

48. R00335 C3 (GTP+H2O=>GDP+Orthophosphate)
   GTP + H2O => GDP + phosphate  (cytoplasm)
   Genes: DNM1_KLMA_20110 or FZO1_KLMA_10794 or GEM1_KLMA_30595 or GUF1_KLMA_10222 or MGM1_KLMA_20808 or RHO2_KLMA_80208 or SAR1_KLMA_40556 or VPS1_KLMA_30071 or YND1_KLMA_50381
   KEGG R00335

49. R00426 C3 (GTP+H2O=>GMP+Diphosphate)
   GTP + H2O => diphosphate + GMP  (cytoplasm)
   Genes: HAM1_KLMA_30042
   KEGG R00426

50. R00430 C3 (GDP+Phosphoenolpyruvate=>GTP+Pyruvate)
   GDP + phosphoenolpyruvate => GTP + pyruvate  (cytoplasm)
   Genes: CDC19_KLMA_60219
   KEGG R00430

51. R00434 C3 (GTP=>3',5'-CyclicGMP+Diphosphate)
   GTP => 3,5-cyclic GMP + diphosphate  (cytoplasm)
   Genes: CYR1_KLMA_30227
   KEGG R00434

52. R01234 C3 (3',5'-CyclicGMP+H2O=>GMP)
   3,5-cyclic GMP + H2O => GMP  (cytoplasm)
   Genes: PDE1_KLMA_60406 or PDE2_KLMA_30588
   KEGG R01234

53. R00719 C3 (ITP+H2O=>IDP+Orthophosphate)
   H2O + ITP => IDP + phosphate  (cytoplasm)
   Genes: YND1_KLMA_50381
   KEGG R00719

54. R00961 C3 (IDP+H2O=>IMP+Orthophosphate), EC 3.6.1.5, 3.6.1.6
   H2O + IDP => IMP + phosphate  (cytoplasm)
   Genes: GDA1_KLMA_30281 or YND1_KLMA_50381
   KEGG R00961

55. R00720 C3 (ITP+H2O=>IMP+Diphosphate)
   H2O + ITP => diphosphate + IMP  (cytoplasm)
   Genes: HAM1_KLMA_30042
   KEGG R00720

56. R01054 C3 (ADP-ribose+H2O=>AMP+D-Ribose5-phosphate)
   ADP-ribose + H2O => AMP + D-ribose 5-phosphate  (cytoplasm)
   Genes: YSA1_KLMA_80296
   KEGG R01054

57. R01547 C3 (ATP+dAMP<=>ADP+dADP)
   ATP + dAMP <=> ADP + dADP  (cytoplasm)
   Genes: ADK1_KLMA_20165 or ADK2_KLMA_30292 or FAP7_KLMA_50317
   KEGG R01547

58. R02014 C3 (ATP+Thioredoxin=>dATP+Thioredoxindisulfide+H2O)
   ATP + TRX1 => dATP + H2O + TRX1 disulphide  (cytoplasm)
   Genes: TRX2_KLMA_60077
   KEGG R02014

59. R02020 C3 (GTP+Thioredoxin=>dGTP+Thioredoxindisulfide+H2O)
   GTP + TRX1 => dGTP + H2O + TRX1 disulphide  (cytoplasm)
   Genes: TRX2_KLMA_60077
   KEGG R02020

60. R02088 C3 (dAMP+H2O=>Deoxyadenosine+Orthophosphate)
   dAMP + H2O => 2-deoxyadenosine + phosphate  (cytoplasm)
   Genes: ISN1_KLMA_30643
   KEGG R02088

61. R02556 C3 (Deoxyadenosine+H2O=>Deoxyinosine+NH3)
   2-deoxyadenosine + H2O => 2-deoxyinosine + NH3  (cytoplasm)
   Genes: TAD1_KLMA_30705 or TAD2_KLMA_30405
   KEGG R02556

62. R02748 C3 (Deoxyinosine+Orthophosphate=>Hypoxanthine+2-Deoxy-D-ribose1-phosphate)
   2-deoxyinosine + phosphate => 2-deoxy-D-ribose 1-phosphate + hypoxanthine  (cytoplasm)
   Genes: PNP1_KLMA_70249
   KEGG R02748

63. R02557 C3 (Deoxyadenosine+Orthophosphate=>Adenine+2-Deoxy-D-ribose1-phosphate)
   2-deoxyadenosine + phosphate => 2-deoxy-D-ribose 1-phosphate + adenine  (cytoplasm)
   Genes: PNP1_KLMA_70249
   KEGG R02557

64. R02106 C3 (Urate+Oxygen+H2O=>5-Hydroxyisourate+Hydrogenperoxide)
   H2O + oxygen + urate => 5-hydroxyisourate + hydrogen peroxide  (cytoplasm)
   Genes: KLMA_20057
   KEGG R02106

65. R06601 C3 (5-Hydroxyisourate+H2O<=>5-Hydroxy-2-oxo-4-ureido-2,5-dihydro-1H-imidazole-5-carboxylate)
   5-hydroxyisourate + H2O <=> 5-hydroxy-2-oxo-4-ureido-2,5-dihydro-1H-imidazole-5-carboxylate  (cytoplasm)
   Genes: KLMA_60206
   KEGG R06601

66. R02425 C3 ((S)(+)-Allantoin+H2O<=>Allantoate)
   (S)(+)-allantoin + H2O <=> allantoate  (cytoplasm)
   Genes: DAL1_KLMA_10192
   KEGG R02425

67. R02422 C3 (Allantoate+H2O=>(-)-Ureidoglycolate+Urea)
   allantoate + H2O => (-)-ureidoglycolate + urea  (cytoplasm)
   Genes: DAL2_KLMA_40512
   KEGG R02422

68. R00469 C3 ((-)-Ureidoglycolate+H2O=>Glyoxylate+2NH3+CO2)
   (-)-ureidoglycolate + H2O => CO2 + glyoxylate + 2 NH3  (cytoplasm)
   Genes: DAL3_KLMA_10818
   KEGG R00469

69. R02720 C3 (XTP+H2O=>Xanthosine5'-phosphate+Diphosphate)
   H2O + XTP => diphosphate + xanthosine-5-phosphate  (cytoplasm)
   Genes: HAM1_KLMA_30042
   KEGG R02720

70. R03409 C3 (Guanosine3'-diphosphate5'-triphosphate+H2O=>Guanosine3',5'-bis(diphosphate)+Orthophosphate)
   guanosine 3-diphosphate 5-triphosphate + H2O => guanosine 3,5-bis(diphosphate) + phosphate  (cytoplasm)
   Genes: PPX1_KLMA_40488
   KEGG R03409

71. R03531 C3 (dITP+H2O=>2'-Deoxyinosine5'-phosphate+Diphosphate)
   dITP + H2O => 2-deoxyinosine 5-phosphate + diphosphate  (cytoplasm)
   Genes: HAM1_KLMA_30042
   KEGG R03531

72. R00507 C3 (3'-Phosphoadenylylsulfate+H2O=>Sulfate+Adenosine3',5'-bisphosphate)
   3-phospho-5-adenylyl sulfate + H2O => adenosine 3,5-bismonophosphate + sulphate  (cytoplasm)
   Genes: NPP1_KLMA_10559
   KEGG R00507

73. R00529 C3 (ATP+Sulfate=>Diphosphate+Adenylylsulfate)
   ATP + sulphate => 5-adenylyl sulfate + diphosphate  (cytoplasm)
   Genes: MET3_KLMA_80061
   KEGG R00529

74. R00509 C3 (ATP+Adenylylsulfate=>ADP+3'-Phosphoadenylylsulfate)
   5-adenylyl sulfate + ATP => 3-phospho-5-adenylyl sulfate + ADP  (cytoplasm)
   Genes: MET14_KLMA_30070
   KEGG R00509

75. R01618 C3 (Adenylylsulfate+ATP=>Sulfate+P1,P4-Bis(5'-adenosyl)tetraphosphate)
   5-adenylyl sulfate + ATP => P(1),P(4)-bis(5-adenosyl) tetraphosphate + sulphate  (cytoplasm)
   Genes: APA2_KLMA_10035
   KEGG R01618